Organism: Prunus persica. Proteins placed by automatic annotation (unreviewed entries).

Member: 2-(3-amino-3-carboxypropyl)histidine synthase (EC 2.5.1.108). Genes: PRUPE_1G561000 (M5XB66), A0A097PMA8
  L-histidyl-[translation elongation factor 2] + S-adenosyl-L-methionine = 2-[(3S)-amino-3-carboxypropyl]-L-histidyl-[translation elongation factor 2] + S-methyl-5'-thioadenosine + H(+) [RHEA:36783]
Member: diphthine methyl ester synthase (EC 2.1.1.314). Genes: PRUPE_1G367100 (M5XB26)
  2-[(3S)-amino-3-carboxypropyl]-L-histidyl-[translation elongation factor 2] + 4 S-adenosyl-L-methionine = diphthine methyl ester-[translation elongation factor 2] + 4 S-adenosyl-L-homocysteine + 3 H(+) [RHEA:42652]
Other members. Genes: PRUPE_1G080200 (M5WGU4)

Pathway: peptidyl-diphthamide biosynthesis (protein modification) in Prunus persica.
